AGORA2 Bacteroides finegoldii ERR1022319: Phenylalanine metabolism
Organism: Bacteroides finegoldii ERR1022319
11 reactions and 10 genes.

1. 3-deoxy-D-arabino-heptulosonate 7-phosphate synthetase (DDPA), EC 4.1.2.15
   D-Erythrose 4-phosphate + H2O + Phosphoenolpyruvate => 2-Dehydro-3-deoxy-D-arabino-heptonate 7-phosphate + phosphate  (cytosol)
   Genes: unknown gene and ERR1022319.contigs.RAST.CDS.3829 and unknown gene
   MetaNetX MNXR1486

2. 3-dehydroquinate synthase (DHQS), EC 4.2.3.4
   2-Dehydro-3-deoxy-D-arabino-heptonate 7-phosphate => 3-Dehydroquinate + phosphate  (cytosol)
   Genes: ERR1022319.contigs.RAST.CDS.3878
   MetaNetX MNXR1594

3. 3-dehydroquinate dehydratase, irreversible (DHQTi), EC 4.2.1.10
   3-Dehydroquinate => 3-Dehydroshikimate + H2O  (cytosol)
   Genes: ERR1022319.contigs.RAST.CDS.3236
   MetaNetX MNXR55233

4. shikimate dehydrogenase (SHK3Dr), EC 1.1.1.25
   3-Dehydroshikimate + H+ + NADPH <=> NADP+ + Shikimate  (cytosol)
   Genes: ERR1022319.contigs.RAST.CDS.4059
   MetaNetX MNXR55917

5. shikimate kinase (SHKK), EC 2.7.1.71
   ATP + Shikimate => ADP + H+ + Shikimate 5-phosphate  (cytosol)
   Genes: ERR1022319.contigs.RAST.CDS.1100
   MetaNetX MNXR4842

6. 3-phosphoshikimate 1-carboxyvinyltransferase (PSCVT), EC 2.5.1.19
   Phosphoenolpyruvate + Shikimate 5-phosphate <=> 5-O-(1-Carboxyvinyl)-3-phosphoshikimate + phosphate  (cytosol)
   Genes: ERR1022319.contigs.RAST.CDS.242
   MetaNetX MNXR4464

7. chorismate synthase (CHORS), EC 4.2.3.5
   5-O-(1-Carboxyvinyl)-3-phosphoshikimate => chorismate + phosphate  (cytosol)
   Genes: ERR1022319.contigs.RAST.CDS.974
   MetaNetX MNXR1160

8. chorismate mutase (CHORM), EC 5.4.99.5
   chorismate => Prephenate  (cytosol)
   MetaNetX MNXR1159

9. L-arogenate:2-oxoglutarate aminotransferase (LARGNAT), EC 2.6.1.57
   L-Arogenate + Oxaloacetate <=> L-aspartate + Prephenate  (cytosol)
   Genes: ERR1022319.contigs.RAST.CDS.3830
   MetaNetX MNXR8691

10. prephenate dehydratase (PPNDH), EC 4.2.1.51
   H+ + Prephenate => CO2 + H2O + keto-phenylpyruvate  (cytosol)
   Genes: ERR1022319.contigs.RAST.CDS.3831
   MetaNetX MNXR4404

11. Phenylalanine Transaminase (PHETA1), EC 2.6.1.1, 2.6.1.42, 2.6.1.5, 2.6.1.57, 2.6.1.58, 2.6.1.9
   2-Oxoglutarate + L-phenylalanine <=> L-glutamate + keto-phenylpyruvate  (cytosol)
   Genes: ERR1022319.contigs.RAST.CDS.3830 or (unknown gene and ERR1022319.contigs.RAST.CDS.584)
   Rhea 25155; KEGG R00694; MetaNetX MNXR102631